MapMan bin: Protein homeostasis > ubiquitin-proteasome system > 26S proteasome > 19S regulatory particle > non-ATPase components > regulatory component RPN3
Species: Lonicera japonica
Database: MapMan bin assignment (PLAZA 5.0)
Identifier: 19.2.5.2.2.3
Parent bin: Protein homeostasis > ubiquitin-proteasome system > 26S proteasome > 19S regulatory particle > non-ATPase components

Genes assigned to this bin (1):
- Lj5C177G7
